Organism: Trichoderma guizhouense. Proteins placed by automatic annotation (unreviewed entries).

Member: pyridoxal 5'-phosphate synthase (glutamine hydrolyzing) (EC 4.3.3.6). Genes: A0O28_0071800 (A0A1T3D148)
  aldehydo-D-ribose 5-phosphate + D-glyceraldehyde 3-phosphate + L-glutamine = pyridoxal 5'-phosphate + L-glutamate + phosphate + 3 H2O + H(+) [RHEA:31507]

Pathway: pyridoxal 5'-phosphate biosynthesis (cofactor biosynthesis) in Trichoderma guizhouense.
